AGORA2 Clostridioides mangenotii LM2: Exchange/demand reaction
Organism: Clostridioides mangenotii LM2
139 reactions and 104 genes.

1. Demand for ATP, Cytosolic
   ATP + H2O -> ADP + H+ + phosphate  (cytosol)

2. DNA replication
   -> DNA replication  (cytosol)
   Genes: P160_RS0105690 and unknown gene and P160_RS0113025 and P160_RS0106725 and P160_RS0100510 and P160_RS0110300 and P160_RS0100515 and P160_RS0101260 and P160_RS0100485 and unknown genes and P160_RS0100480 and unknown gene and P160_RS0104880 and P160_RS0105590 and unknown gene and P160_RS0105415 and P160_RS0101040 and P160_RS0101930 and P160_RS0105695 and (P160_RS0102270 or P160_RS0115235) and (P160_RS0101825 or P160_RS0105735 or P160_RS0110020) and P160_RS0100415

3. Protein biosynthesis
   -> Protein biosynthesis  (cytosol)
   Genes: P160_RS0110185 and P160_RS0106845 and P160_RS0104735 and P160_RS0104095 and P160_RS0100785 and P160_RS0111885 and P160_RS0100695 and P160_RS0101320 and P160_RS0115255 and P160_RS0100705 and P160_RS0100700 and P160_RS0100015 and P160_RS0100655 and P160_RS0115205 and P160_RS0110555 and unknown gene and P160_RS0100795 and P160_RS0111945 and P160_RS0108930 and P160_RS0100710 and P160_RS0100660 and P160_RS0115250 and P160_RS0100520 and P160_RS0100715 and P160_RS0100675 and P160_RS0100725 and P160_RS0100800 and P160_RS0100670 and P160_RS0114390 and P160_RS0100790 and P160_RS0100075 and P160_RS0115240 and P160_RS0110110 and P160_RS0100640 and P160_RS0111880 and P160_RS0115230 and P160_RS0110620 and P160_RS0100665 and P160_RS0109665 and P160_RS0105625 and P160_RS0100755 and P160_RS0100635 and P160_RS0105025 and P160_RS0100680 and P160_RS0110610 and P160_RS0100745 and P160_RS0100845 and unknown gene and P160_RS0100690 and P160_RS0105785 and P160_RS0110280 and P160_RS0102145 and P160_RS0100735 and (P160_RS0108085 or P160_RS0100430) and P160_RS0111800 and P160_RS0100720 and P160_RS0101085 and P160_RS0100750 and P160_RS0100730 and P160_RS0104090 and P160_RS0104965 and P160_RS0104760 and unknown genes and P160_RS0100685 and P160_RS0100810 and P160_RS0100840 and P160_RS0110105 and P160_RS0105435 and P160_RS0104895 and P160_RS0114430 and unknown gene and P160_RS0111920 and P160_RS0105455 and P160_RS0100740 and P160_RS0111925 and P160_RS0115260

4. RNA transcription
   -> RNA transcription  (cytosol)
   Genes: unknown gene and P160_RS0105745 and unknown gene and P160_RS0100805 and (P160_RS0106730 or P160_RS0106825) and P160_RS0100630 and P160_RS0105405 and P160_RS0110255 and unknown gene and P160_RS0105450 and P160_RS0100525 and unknown gene and P160_RS0100625

Boundary reactions, cytosol, leaves the system: 4-Hydroxy-benzyl alcohol; 5-deoxyribose; Biotin.

Boundary reactions, cytosol, both ways: 4,5-dihydroxy-2,3-pentanedione; Produced biomass; Peptidoglycan polymer (n-1 subunits).

Boundary reactions, extracellular space, both ways: 1,2-Diacyl-sn-glycerol (dioctadecanoyl, n-C18:0); meso-2,6-Diaminoheptanedioate; 2-Demethylmenaquinone 8; 4-hydroxyphenylacetate; L-cysteate(1-); Acetate; Acetaldehyde; N-acetyl-D-glucosamine; Adenosylcobalamin; D-alanine; L-alanine; L-alanyl-L-aspartate; L-alanyl-L-glutamine; L-alanyl-L-glutamate; L-alanylglycine; L-alanyl-L-histidine; L-alanyl-L-leucine; L-alanyl-L-threonine; Arbutin; L-arginine; Arsenobetaine; L-asparagine; arsenite; arsenate; Biotin; butanesulfonate; calcium(2+); Cob(I)alamin; Cob(II)alamin; Cadmium; L-cysteinylglycine; Citrate; Chloride; Carbon dioxide; Co2+; chromate; Cu2+; Cytidine; 2-deoxy-D-ribose; Ethanolamine; ethanesulfonate; Ethanol; Fe2+; Fe3+; Ferrichrome; Folate; Formate; D-Fructose; galactitol; D-Glucosamine; D-glucose; L-glutamate; Glycine; Glycyl-L-asparagine; Glycyl-L-aspartate; glycine betaine; Gly-Cys; Glycyl-L-glutamine; Glycyl-L-glutamate; Glycylleucine; Glycyl-L-methionine; Glycylphenylalanine; Glycylproline; Glycyl-L-tyrosine; proton; Hydrogen; Water; hexanesulfonate; Hg2+; L-histidine; Hypoxanthine; L-isoleucine; Indole; Isethionic acid; Isobutyrate, 2-Methylpropanoate; Isocaproate; Isovalerate, 3-Methylbutanoate; potassium; D-lactate; L-leucine; Maltose; D-Mannose; D-Methionine; L-methionine; L-methionyl-L-alanine; L-methionine-R-sulfoxide; L-Methionine Sulfoxide; magnesium; Mn2+; D-Mannitol; Molybdate; 3-(n-Morpholino)Propanesulfonic Acid; methanesulfonate; Sodium; Ammonium; Nitrite; O2; Ornithine; Lead; L-phenylalanine; Protoheme; keto-phenylpyruvate; hydrogenphosphate; (R)-Pantothenate; Propionate; L-proline; Putrescine; Pyruvate; D-ribose; Riboflavin; Salicin; D-glucitol; D-serine; L-serine; Siroheme; sulfate; Spermidine; Succinate; Sucrose; sulfoacetate; Taurine; Thiamin; L-threonine; Thymidine; Trehalose; L-tryptophan; L-tyrosine; L-valine; Zinc.